Glycolysis in Paracoccus aminophilus JCM 7686

Class: Carbohydrate degradation. Proteins placed by automatic annotation (unreviewed entries).

Sub-pathway: D-glyceraldehyde 3-phosphate and glycerone phosphate from D-glucose
Step 2 of 4: glucose-6-phosphate isomerase (EC 5.3.1.9). Genes: pgi (JCM7686_0841, S5XWY6)
  alpha-D-glucose 6-phosphate = beta-D-fructose 6-phosphate [RHEA:11816]

Sub-pathway: D-glyceraldehyde 3-phosphate from glycerone phosphate
Step 1 of 1: triose-phosphate isomerase (EC 5.3.1.1). Genes: tpiA (JCM7686_0932, S5YS49)
  D-glyceraldehyde 3-phosphate = dihydroxyacetone phosphate [RHEA:18585]

Sub-pathway: pyruvate from D-glyceraldehyde 3-phosphate
Step 2 of 5: phosphoglycerate kinase (EC 2.7.2.3). Genes: pgk (JCM7686_0857, S5YRU6)
  (2R)-3-phosphoglycerate + ATP = (2R)-3-phospho-glyceroyl phosphate + ADP [RHEA:14801]
Step 3 of 5: phosphoglycerate mutase (2,3-diphosphoglycerate-dependent) (EC 5.4.2.11); phosphoglycerate mutase (2,3-diphosphoglycerate-independent) (EC 5.4.2.12). Genes: gpmI (JCM7686_0391, S5XVS9)
  (2R)-2-phosphoglycerate = (2R)-3-phosphoglycerate [RHEA:15901]
Step 4 of 5: phosphopyruvate hydratase (EC 4.2.1.11). Genes: eno (JCM7686_1636, S5XU67)
  (2R)-2-phosphoglycerate = phosphoenolpyruvate + H2O [RHEA:10164]
Step 5 of 5: pyruvate kinase (EC 2.7.1.40). Genes: JCM7686_0404 (S5Y856)
  pyruvate + ATP = phosphoenolpyruvate + ADP + H(+) [RHEA:18157]
